Glycerophospholipid metabolism - Comamonas piscis
KEGG pathway cpis00564
Organism: Comamonas piscis (Prokaryotes > Bacteria > Betaproteobacteria > Comamonas)
Derived from the reference map by orthology, which does not show that the pathway is active here.
Only part of this genome's gene assignments is listed here.
Class: Metabolism > Lipid metabolism

[Reactions]
  Phosphatidylserine => Phosphatidylethanolamine. Phosphatidylserine <=> Phosphatidylethanolamine + CO2 (R02055, EC 4.1.1.65). Catalysed by phosphatidylserine decarboxylase: psd (HS961_14765).
  1,2-Diacyl-sn-glycerol => Phosphatidate. ATP + 1,2-Diacyl-sn-glycerol <=> ADP + Phosphatidate (R02240, EC 2.7.1.107). Catalysed by diacylglycerol kinase (ATP): HS961_09900.
  sn-Glycerol 3-phosphate <=> Glycerone phosphate. sn-Glycerol 3-phosphate + NAD+ <=> Glycerone phosphate + NADH + H+ (R00842, EC 1.1.1.94). Catalysed by glycerol-3-phosphate dehydrogenase (NAD(P)+): HS961_07455.
  sn-Glycerol 3-phosphate <=> Glycerone phosphate. sn-Glycerol 3-phosphate + NADP+ <=> Glycerone phosphate + NADPH + H+ (R00844, EC 1.1.1.94). Catalysed by glycerol-3-phosphate dehydrogenase (NAD(P)+): HS961_07455.
  Ethanolamine <=> Acetaldehyde. Ethanolamine <=> Acetaldehyde + Ammonia (R00749, EC 4.3.1.7). Catalysed by ethanolamine ammonia-lyase small subunit: eutC (HS961_05240).
  CDP-diacylglycerol => Phosphatidylglycerophosphate. CDP-diacylglycerol + sn-Glycerol 3-phosphate <=> CMP + Phosphatidylglycerophosphate (R01801, EC 2.7.8.5). Catalysed by CDP-diacylglycerol---glycerol-3-phosphate 3-phosphatidyltransferase: pgsA (HS961_09020).

[Modules complete in this genome]
  Phosphatidylethanolamine (PE) biosynthesis, PA => PS => PE (M00093)
